EMBL GEMs Gordonia amarae NBRC 15530: Glycine, serine and threonine metabolism
Organism: Gordonia amarae NBRC 15530
3 reactions and 5 genes.
The model file names no subsystems; reactions are grouped by the subsystem or pathway that their identifiers have in BiGG, VMH, KEGG or MetaCyc, so a group may be only a fragment of its pathway.

1. Betaine-aldehyde dehydrogenase, EC 1.2.1.8
   Betaine aldehyde + H2O + NAD+ => Glycine betaine + 2 H+ + NADH  (cytosol)
   Genes: WP_005184548.1 or WP_005185757.1 or WP_005185771.1

2. Glycine-cleavage complex, EC 1.4.4.2
   Glycine + H+ + Lipoylprotein => CO2 + S Aminomethyldihydrolipoylprotein  (cytosol)
   Genes: WP_005181547.1

3. SER AL, EC 4.3.1.19
   L-Serine => H+ + Pyruvate + Ammonia  (cytosol)
   Genes: WP_005189692.1

Genes: WP_005184548.1, WP_005185757.1, WP_005185771.1, WP_005181547.1, WP_005189692.1